A KEGG organism pathway
Organism: Leptospira biflexa serovar Patoc Patoc 1 (Paris) (Prokaryotes > Bacteria > Spirochaetota > Leptospira)
Genes are placed on KEGG's reference pathway by orthology. The organism may not use every step.

Reactions
* Palmitoyl-CoA => Hexadecanoic acid. Palmitoyl-CoA + H2O <=> CoA + Hexadecanoic acid (R01274, EC 3.1.2.2, 3.1.2.-). Catalysed by acyl-CoA thioesterase I: LEPBI_I0966; acyl-CoA thioesterase: LEPBI_I1025.
* Stearoyl-CoA => Oleoyl-CoA. Stearoyl-CoA + 2 Ferrocytochrome b5 + Oxygen + 2 H+ <=> Oleoyl-CoA + 2 Ferricytochrome b5 + 2 H2O (R02222, EC 1.14.19.1). Catalysed by stearoyl-CoA desaturase (Delta-9 desaturase): Acyl-CoA desaturase (LEPBI_I0188), Fatty acid desaturase (LEPBI_I2902).
* Links Stearoyl-CoA and Oleoyl-CoA. Stearoyl-CoA + NADPH + H+ + Oxygen <=> Oleoyl-CoA + NADP+ + 2 H2O (R12048, EC 1.14.19.-). Catalysed by NADPH-dependent stearoyl-CoA 9-desaturase: LEPBI_I3104; stearoyl-CoA 9-desaturase NADPH oxidoreductase: LEPBI_I3105.
* Palmitoyl-CoA => Palmitoleoyl-CoA. Palmitoyl-CoA + 2 Ferrocytochrome b5 + Oxygen + 2 H+ <=> Palmitoleoyl-CoA + 2 Ferricytochrome b5 + 2 H2O (R12173, EC 1.14.19.1). Catalysed by stearoyl-CoA desaturase (Delta-9 desaturase): Acyl-CoA desaturase, Fatty acid desaturase.

This pathway is Biosynthesis of unsaturated fatty acids - Leptospira biflexa serovar Patoc Patoc 1 (Paris).
KEGG pathway lbi01040
Class: Metabolism > Lipid metabolism
